Organism: Oryza sativa ssp. japonica
Source: MapMan bin assignment (PLAZA 5.0)

SWI/SNF complexes (28):
LOC107275809, LOC136356344, LOC4324222, LOC4326225, LOC4328597, LOC4330573, LOC4332044, LOC4333941, LOC4334010, LOC4334159, LOC4334869, LOC4334928, LOC4335638, LOC4336176, LOC4336368, LOC4337784, LOC4346620, LOC4347782, LOC4348293, LOC4349371, LOC4349954, LOC4352186, LOC9266524, LOC9266759, LOC9267337,
LOC9269401, LOC9271563, Os12g0465800

ISWI complexes (18):
- LOC4325354 (DDT domain-containing protein DDR4)
- LOC4325731 (probable chromatin-remodeling complex ATPase chain)
- LOC4329669 (uncharacterized LOC4329669)
- LOC4335924 (uncharacterized LOC4335924)
- LOC4337825 (probable chromatin-remodeling complex ATPase chain)
- LOC4338347 (uncharacterized LOC4338347)
- LOC4339610 (homeobox-DDT domain protein RLT2)
- LOC4345378 (AT-rich interactive domain-containing protein 4)
- LOC4345728 (AT-rich interactive domain-containing protein 4)
- LOC4345729 (AT-rich interactive domain-containing protein 4)
- LOC4345731 (AT-rich interactive domain-containing protein 4)
- LOC4346115 (FHA domain-containing protein FHA2)
- LOC4347140 (AT-rich interactive domain-containing protein 4)
- LOC4347504 (FHA domain-containing protein FHA2)
- LOC4347727 (WD-40 repeat-containing protein MSI3)
- LOC4349776 (DDT domain-containing protein PTM)
- Os07g0661550
- OsARID5

INO80 complex (5):
- LOC107275681 (actin-related protein 5)
- LOC4334541 (uncharacterized LOC4334541)
- LOC4335351 (protein EIN6 ENHANCER)
- LOC4352518 (serine/arginine repetitive matrix protein 2)
- OsINO80

SWR1 complex (10):
LOC4327368 LOC4328584 LOC4330371 LOC4332920 LOC4339468 LOC4340047 LOC4340348 LOC4342553 LOC4344621 LOC4344862

ETL1 complex (1):
- LOC9270561

CHD activities (1):
LOC4343299

Other activities (16):
LOC4344076, LOC4337517, LOC4329524, LOC4337089, LOC4338212, LOC4325745, LOC4344820, LOC9266414, LOC4343803, LOC4326436, LOC4330819, LOC4328386, CSB, LOC4344031, LOC4348805, LOC4343361

MapMan bin: Chromatin organisation > nucleosome remodeling
Identifier: 12.4
Parent bin: Chromatin organisation
Child terms with annotated genes: Chromatin organisation > nucleosome remodeling > SWI/SNF chromatin remodeling complexes (28); Chromatin organisation > nucleosome remodeling > ISWI chromatin remodeling complexes (18); Chromatin organisation > nucleosome remodeling > INO80 chromatin remodeling complex (5); Chromatin organisation > nucleosome remodeling > SWR1 chromatin remodeling complex (10); Chromatin organisation > nucleosome remodeling > ETL1 chromatin remodeling complex (1); Chromatin organisation > nucleosome remodeling > CHD chromatin remodeling activities (1); Chromatin organisation > nucleosome remodeling > other chromatin remodeling activities (16)
